Organism: Mus musculus (translated from human by orthology)

Regulation collected from pathway and interaction resources:
1. Ar (Androgen receptor) regulates transcription of [this gene product] [HTRIdb; PMID 20610535]
2. Binding partners, no direction known: Trmt112 [HINT, IntAct; PMID 33961781, 34948388]

Target: Trmt11
Identifier: E9QKG3